Stakelama saccharophila W311

Carbohydrate-active enzymes of this genome, by CAZy family (locus or protein name [GenBank protein]).
Taxonomy ID: 3075605
Lineage: cellular organisms; Bacteria; Pseudomonadati; Pseudomonadota; Alphaproteobacteria; Sphingomonadales; Sphingomonadaceae; Stakelama
Glycoside Hydrolases (GH) in 76 proteins; GlycosylTransferases (GT) in 36 proteins; Polysaccharide Lyases (PL) in 4 proteins; Carbohydrate Esterases (CE) in 1 proteins; Carbohydrate-Binding Modules (CBM) in 7 proteins

GH2
  RPR59_10530 (GalB) [WNO52892.1]
  RPR59_14190 [WNO53568.1]
  RPR59_10600 [WNO52904.1]
GH2+CBM57
  RPR59_07810 [WNO52387.1]
GH2+CBM57+CBM97
  RPR59_07780 [WNO52381.1]
GH3
  RPR59_06565 (NagZ) [WNO54903.1]
  RPR59_01150 [WNO53897.1]
  RPR59_06045 [WNO54804.1]
  RPR59_07665 [WNO52359.1]
  RPR59_03315 [WNO54299.1]
  RPR59_11935 [WNO53151.1]
  RPR59_07675 [WNO52361.1]
GH5
  RPR59_10805 [WNO52944.1]
  RPR59_14120 [WNO53555.1]
GH9
  RPR59_07720 [WNO52370.1]
GH10
  RPR59_07670 [WNO52360.1]
GH13
  RPR59_14645 [WNO53649.1]
  RPR59_14650 (TreS) [WNO53650.1]
  RPR59_08755 [WNO52562.1]
  RPR59_14675 (TreY) [WNO53655.1]
GH15
  RPR59_10690 [WNO52922.1]
  RPR59_02000 [WNO54054.1]
GH16
  RPR59_12585 [WNO53272.1]
GH23
  RPR59_14825 [WNO53684.1]
  RPR59_13650 [WNO53471.1]
  RPR59_08240 [WNO52468.1]
  RPR59_10475 [WNO52881.1]
GH25
  RPR59_10845 [WNO52952.1]
GH28
  RPR59_07890 [WNO52403.1]
GH29
  RPR59_02245 [WNO54102.1]
  RPR59_10235 [WNO55166.1]
GH31
  RPR59_10275 [WNO52843.1]
  RPR59_10440 [WNO52874.1]
GH35
  RPR59_10280 [WNO52844.1]
  RPR59_13350 [WNO53416.1]
GH37
  RPR59_01145 (TreF) [WNO53896.1]
GH42
  RPR59_02240 [WNO54101.1]
  RPR59_02105 [WNO54075.1]
GH43
  RPR59_10590 [WNO52902.1]
  RPR59_07600 [WNO52346.1]
  RPR59_13385 [WNO53421.1]
  RPR59_14140 [WNO53559.1]
GH43+CBM91
  RPR59_06135 [WNO54821.1]
GH51
  RPR59_07615 [WNO52349.1]
  RPR59_07580 [WNO52342.1]
GH55
  RPR59_03305 [WNO54297.1]
GH67
  RPR59_07655 [WNO52357.1]
GH77
  RPR59_14670 (MalQ) [WNO53654.1]
GH78
  RPR59_02150 [WNO54083.1]
GH92
  RPR59_10565 [WNO52899.1]
  RPR59_10585 [WNO55170.1]
  RPR59_10605 [WNO52905.1]
  RPR59_10575 [WNO55169.1]
  RPR59_04395 [WNO54501.1]
GH95
  RPR59_07765 [WNO52378.1]
GH102
  RPR59_07490 [WNO55076.1]
GH103
  RPR59_08560 [WNO52525.1]
GH106
  RPR59_02185 [WNO54090.1]
GH108
  RPR59_12455 [WNO53247.1]
GH125
  RPR59_10580 [WNO52901.1]
GH130
  RPR59_02525 [WNO54154.1]
  RPR59_01355 [WNO53935.1]
GH137
  RPR59_02095 [WNO54073.1]
GH141
  RPR59_07740 [WNO52373.1]
  RPR59_07895 [WNO52404.1]
GH144
  RPR59_06030 [WNO54801.1]
GH146
  RPR59_07575 [WNO52341.1]
  RPR59_02110 [WNO54076.1]
  RPR59_13305 [WNO53407.1]
GH148
  RPR59_02180 [WNO54089.1]
GH171
  RPR59_08935 [WNO52597.1]
GH172
  RPR59_08025 [WNO52429.1]
  RPR59_08000 [WNO52425.1]
GT2
  RPR59_05290 [WNO54667.1]
  RPR59_04470 [WNO54515.1]
  RPR59_09080 [WNO52621.1]
  RPR59_04495 [WNO54520.1]
  RPR59_03670 [WNO54367.1]
  RPR59_06060 [WNO54807.1]
  RPR59_00510 [WNO53781.1]
GT4
  RPR59_10365 [WNO52860.1]
  RPR59_09390 [WNO52677.1]
  RPR59_04505 [WNO54522.1]
  RPR59_12215 [WNO53202.1]
  RPR59_02865 [WNO54219.1]
  RPR59_02735 [WNO54195.1]
  RPR59_00515 [WNO53782.1]
  RPR59_00505 [WNO55218.1]
  RPR59_03810 [WNO54392.1]
  RPR59_12715 [WNO53297.1]
  RPR59_10025 [WNO52796.1]
  RPR59_10785 [WNO52940.1]
  RPR59_02745 (fragment) [WNO54197.1]
  RPR59_04460 [WNO54513.1]
  RPR59_02740 (fragment) [WNO54196.1]
  RPR59_08750 [WNO55151.1]
  RPR59_02530 [WNO54155.1]
  RPR59_00580 [WNO53790.1]
GT20
  RPR59_10685 [WNO52921.1]
GT25
  RPR59_04485 [WNO54518.1]
GT28
  RPR59_11710 (MurG) (fragment) [WNO55180.1]
GT39
  RPR59_05745 [WNO54749.1]
GT51
  RPR59_03535 [WNO54340.1]
  RPR59_01635 [WNO53989.1]
  RPR59_02950 [WNO54236.1]
  RPR59_09920 (MtgA) [WNO52777.1]
GT119
  RPR59_11715 [WNO53111.1]
  RPR59_08055 (RodA) [WNO52434.1]
GTnc
  RPR59_03180 [WNO54280.1]
PL1
  RPR59_02750 [WNO54198.1]
PL10
  RPR59_06095 [WNO54814.1]
PL29
  RPR59_00160 [WNO53719.1]
PL38
  RPR59_00165 [WNO53720.1]
CE15
  RPR59_07790 [WNO52383.1]
CBM48+GH13
  RPR59_14660 (GlgX) [WNO53652.1]
  RPR59_14655 (GlgB) [WNO53651.1]
  RPR59_14665 (TreZ) [WNO53653.1]